2487071.3 (emmamglass/ProbioticsAndWomensHealth): Glycolysis / Gluconeogenesis
Organism: Epilithonimonas vandammei
29 reactions and 35 genes.
The model file names no subsystems; reactions are grouped by the subsystem or pathway that their identifiers have in BiGG, VMH, KEGG or MetaCyc, so a group may be only a fragment of its pathway.
The model names genes by KEGG entries, such as synp:Syn7502_02178. These are probably homologs, not this organism's own genes.

- D-Glucose ⇌ beta-D-Glucose in the cytosol. Aldose 1-epimerase (EC 5.1.3.3), encoded by synp:Syn7502_02178.
- ATP + beta-D-Glucose ⇌ ADP + H+ + beta-D-Glucose 6-phosphate in the cytosol. Glucokinase (EC 2.7.1.1, 2.7.1.2), encoded by ctak:4412677_01670.
- D-glucose-6-phosphate ⇌ beta-D-Glucose 6-phosphate in the cytosol. Glucose-6-Phosphate Isomerase (EC 5.1.3.15, 5.3.1.9), encoded by cben:EG339_04505.
- beta-D-Glucose 6-phosphate ⇌ D-fructose-6-phosphate in the cytosol. Glucose-6-Phosphate Isomerase (EC 5.3.1.9), encoded by cben:EG339_04505.
- Oxaloacetate + ITP → CO2 + Phosphoenolpyruvate + IDP in the cytosol. Itp:Oxaloacetate Carboxy-Lyase (Adding Itp; Phosphoenolpyruvate-Forming) (EC 4.1.1.32), encoded by tbz:BK011_03200.
- ADP + Phosphoenolpyruvate + H+ ⇌ ATP + Pyruvate in the cytosol. ATP:pyruvate 2-O-phosphotransferase (EC 2.7.1.40), encoded by ran:Riean_0978.
- Pyruvate + TPP + H+ → CO2 + 2-Hydroxyethyl-ThPP in the cytosol. pyruvate dehydrogenase E1 component alpha subunit (EC 1.2.4.1, 2.2.1.6, 4.1.1.1), encoded by cnr:EB819_04070 or cnr:EB819_04075 or rag:B739_1350 or ran:Riean_1741.
- Lipoamide + 2-Hydroxyethyl-ThPP ⇌ TPP + S-Acetyldihydrolipoamide in the cytosol. 2-(alpha-Hydroxyethyl)thiamine diphosphate:lipoamide (EC 1.2.4.1), encoded by rag:B739_1350 or ran:Riean_1741.
- Acetyl-CoA + Dihydrolipoamide ⇌ S-Acetyldihydrolipoamide + CoA in the cytosol. DIHYDLIPACETRANS-RXN (EC 2.3.1.12), encoded by cnr:EB819_04400.
- Oxaloacetate + GTP ⇌ CO2 + GDP + Phosphoenolpyruvate in the cytosol. Gtp:Oxaloacetate Carboxy-Lyase (Adding Gtp;Phosphoenolpyruvate-Forming) (EC 4.1.1.32), encoded by tbz:BK011_03200.
- 2-Phospho-D-glycerate ⇌ H2O + Phosphoenolpyruvate in the cytosol. 14-3-2-protein (EC 4.2.1.11), encoded by csha:EG350_18060.
- ATP + Oxaloacetate ⇌ ADP + CO2 + Phosphoenolpyruvate in the cytosol. ATP:oxaloacetate carboxy-lyase (transphosphorylating) (EC 4.1.1.49), encoded by apib:G8C43_03545.
- Ethanol + NAD ⇌ NADH + H+ + Acetaldehyde in the cytosol. ALCOHOL-DEHYDROG-RXN (EC 1.1.1.1, 1.1.1.71), encoded by reh:H16_B1699 or nic:DSQ20_07550 or chz:CHSO_2932 or eao:BD94_3066.
- Acetaldehyde + H2O + NADP ⇌ NADPH + Acetate + 2 H+ in the cytosol. Aldehyde Dehydrogenase, Putative / Antiquitin, Putative (EC 1.2.1.3, 1.2.1.4, 1.2.1.5), encoded by csha:EG350_14625.
- H2O + NAD + Acetaldehyde ⇌ NADH + Acetate + 2 H+ in the cytosol. Aldehyde Dehydrogenase, Putative (Aldh) (EC 1.2.1.3, 1.2.1.5), encoded by fba:FIC_01042 or sld:T261_0279.
- ATP + CoA + Acetate → PPi + AMP + Acetyl-CoA + H+ in the cytosol. Acetyl-Coa Synthetase (EC 6.2.1.1), encoded by cih:ATE47_05385.
- NAD + Dihydrolipoamide-E ⇌ Enzyme N6-(lipoyl)lysine + NADH + H+ in the cytosol. Enzyme N6-(Dihydrolipoyl)Lysine:Nad+ Oxidoreductase; Dihydrolipoyl Dehydrogenase (EC 1.8.1.4), encoded by cnk:EG343_03095 or ctak:4412677_00210.
- ATP + ALPHA-D-GLUCOSE ⇌ ADP + H+ + 6-O-phosphonato-alpha-D-glucopyranose in the cytosol. ATP:alpha-D-glucose 6-phosphotransferase (EC 2.7.1.1, 2.7.1.2), encoded by ctak:4412677_01670.
- 6-O-phosphonato-alpha-D-glucopyranose ⇌ 6-O-phosphonato-beta-D-fructofuranose in the cytosol. RXN-6182 (EC 5.3.1.9), encoded by cben:EG339_04505.
- ATP + 6-O-phosphonato-beta-D-fructofuranose ⇌ ADP + H+ + 1,6-di-O-phosphonato-beta-D-fructofuranose in the cytosol. 6-phosphofructokinase (EC 2.7.1.11), encoded by cgn:OK18_03830.
- 1,6-di-O-phosphonato-beta-D-fructofuranose ⇌ Glycerone-phosphate + Glyceraldehyde3-phosphate in the cytosol. 1,6-Diphosphofructose aldolase (EC 4.1.2.13), encoded by egm:AYC65_17735 or eao:BD94_3960.
- Glyceraldehyde3-phosphate ⇌ Glycerone-phosphate in the cytosol. Triosephosphate Isomerase (EC 5.3.1.1), encoded by cnr:EB819_06765.
- H2O + NADP + Glyceraldehyde3-phosphate ⇌ 3-Phosphoglycerate + NADPH + 2 H+ in the cytosol. D-glyceraldehyde 3-phosphate:NADP+ oxidoreductase (EC 1.2.1.9), encoded by csha:EG350_13115.
- 3-Phosphoglycerate ⇌ 2-Phospho-D-glycerate in the cytosol. 2-Phospho-D-glycerate 2,3-phosphomutase (EC 5.4.2.1, 5.4.2.11, 5.4.2.12), encoded by bfx:BC359_10700 or cio:CEQ15_05040.
- ATP + 3-Phosphoglycerate ⇌ ADP + 1,3-Bisphospho-D-glycerate in the cytosol. 3-PGK (EC 2.7.2.3), encoded by chrs:EAG08_11160.
- NAD + Phosphate + Glyceraldehyde3-phosphate ⇌ 1,3-Bisphospho-D-glycerate + NADH + H+ in the cytosol. 3-phosphoglyceraldehyde dehydrogenase (EC 1.2.1.12, 1.2.1.59), encoded by egm:AYC65_17730 or fba:FIC_00681.
- NADP + Phosphate + Glyceraldehyde3-phosphate ⇌ NADPH + H+ + 1,3-Bisphospho-D-glycerate in the cytosol. 1.2.1.13-RXN (EC 1.2.1.59), encoded by egm:AYC65_17730.
- H2O + 1,6-di-O-phosphonato-beta-D-fructofuranose ⇌ Phosphate + 6-O-phosphonato-beta-D-fructofuranose in the cytosol. D-fructose 1,6-diphosphatase (EC 3.1.3.11), encoded by cnr:EB819_07940.
- Glucose-1-phosphate ⇌ D-glucose-6-phosphate in the cytosol. Phosphoglucomutase (EC 5.4.2.2, 5.4.2.5), encoded by cgn:OK18_18345 or stur:STURON_00823.

Genes: ran:Riean_0978, egm:AYC65_17735, eao:BD94_3960, csha:EG350_13115, synp:Syn7502_02178, csha:EG350_14625, bfx:BC359_10700, cio:CEQ15_05040, cben:EG339_04505, tbz:BK011_03200, cnr:EB819_06765, fba:FIC_01042, sld:T261_0279, cgn:OK18_03830, cnr:EB819_04070, cnr:EB819_04075, rag:B739_1350, ran:Riean_1741, csha:EG350_18060, reh:H16_B1699, nic:DSQ20_07550, chz:CHSO_2932, eao:BD94_3066, cnk:EG343_03095, ctak:4412677_00210, cih:ATE47_05385, egm:AYC65_17730, fba:FIC_00681, cnr:EB819_04400, apib:G8C43_03545, ctak:4412677_01670, chrs:EAG08_11160, cgn:OK18_18345, stur:STURON_00823, cnr:EB819_07940